mTOR signaling pathway - Drosophila willistoni
KEGG pathway dwi04150
Organism: Drosophila willistoni (Eukaryotes > Animals > Insects > Diptera)
Genes are placed on KEGG's reference pathway by orthology. The organism may not use every step.
Class: Environmental Information Processing > Signal transduction

The mammalian (mechanistic) target of rapamycin (mTOR) is a highly conserved serine/threonine protein kinase, which exists in two complexes termed mTOR complex 1 (mTORC1) and 2 (mTORC2). mTORC1 contains mTOR, Raptor, PRAS40, Deptor, mLST8, Tel2 and Tti1. mTORC1 is activated by the presence of growth factors, amino acids, energy status, stress and oxygen levels to regulate several biological processes, including lipid metabolism, autophagy, protein synthesis and ribosome biogenesis. On the other hand, mTORC2, which consists of mTOR, mSin1, Rictor, Protor, Deptor, mLST8, Tel2 and Tti1, responds to growth factors and controls cytoskeletal organization, metabolism and survival.

[Interactions and regulation (reference wiring, genes placed by orthology)]
* Nup44A group (Nup44A, Wdr24, Wdr59, Sec13, 6642007 [MIOS]) inhibits Iml1/Nprl2/Nprl3.
* Iml1/Nprl2/Nprl3 inhibits RagA-B.
* RagA-B binds RagC-D.
* JhI-21/gb/mnd binds CD98hc.
* AMP activates AMPKalpha.
* AMPKalpha activates the complex of Tsc1/gig + TBC1d7 by phosphorylation.
* AMPKalpha inhibits 124460213 [MTOR]/6642343 [MTOR] by phosphorylation.
* The complex of Tsc1/gig + TBC1d7 inhibits Rheb.
* Rheb activates 124460213 [MTOR]/6642343 [MTOR].
* 124460213 [MTOR]/6642343 [MTOR] binds Lst8, raptor and Tti1.
* 124460213 [MTOR]/6642343 [MTOR] activates Lpin and S6k by phosphorylation.
* 124460213 [MTOR]/6642343 [MTOR] inhibits Atg1 by phosphorylation.
* S6k activates eIF4B and RpS6 by phosphorylation.
* The complex of Lkb1 + Mo25 activates AMPKalpha by phosphorylation.
* Vha68-1 group (Vha68-1, Vha55, Vha44, Vha36-2, Vha36-3, Vha36-1, Vha26, Vha14-1, Vha14-2, Vha13, VhaSFD, 6642547 [ATPeV1A], 6642548 [ATPeV1A], 111519696 [ATPeV1F], 111519755 [ATPeV1F], 6648570 [ATPeV1F]) activates Lamtor1 group (Lamtor1, Lamtor2, Lamtor3, Lamtor4, Lamtor5).
* Lamtor1 group activates the complex of RagA-B + RagC-D.
* The complex of RagA-B + RagC-D activates 124460213 [MTOR]/6642343 [MTOR].
* 6645821 [FNIP2] binds BHD.
* The complex of BHD + 6645821 [FNIP2] activates the complex of RagA-B + RagC-D.
* Skp2 inhibits RagA-B by ubiquitination.
* wg group (wg, Wnt5, Wnt6, Wnt2, wntD, Wnt4, Wnt10) activates the complex of fz group (fz, fz4, fz2, 6641124 [FZDN]) + arr.
* The complex of fz group + arr activates dsh.
* dsh inhibits sgg/6649874 [GSK3B].
* sgg/6649874 [GSK3B] activates the complex of Tsc1/gig + TBC1d7 by phosphorylation.
* fz group binds arr.
* IKKbeta inhibits the complex of Tsc1/gig + TBC1d7 by phosphorylation.
* Pten inhibits Phosphatidylinositol-3,4,5-trisphosphate by phosphorylation.
* Phosphatidylinositol-3,4,5-trisphosphate activates Pdk1.
* Pdk1 activates 6651427 [AKT]/6651428 [AKT] by phosphorylation.
* 6651427 [AKT]/6651428 [AKT] inhibits the complex of Tsc1/gig + TBC1d7 by phosphorylation.
* Ilp3 group (Ilp3, Ilp2, Ilp1, 6638043 [IGF1], 26529296 [INS]) activates Sdr/6647111 [IGF1R].
* Sdr/6647111 [IGF1R] activates drk and chico.
* drk activates Sos.
* Sos activates Ras85D.
* Ras85D activates 6648391 [BRAF].
* 6648391 [BRAF] activates Dsor1 by phosphorylation.
* Dsor1 activates rl by phosphorylation.
* rl activates S6kII by phosphorylation.
* rl inhibits the complex of Tsc1/gig + TBC1d7 by phosphorylation.
* S6kII inhibits the complex of Tsc1/gig + TBC1d7 by phosphorylation.
* chico activates Pi3K92E/Pi3K21B by phosphorylation.
* Pi3K92E/Pi3K21B activates Phosphatidylinositol-3,4,5-trisphosphate.
* Pi3K92E/Pi3K21B activates 124460213 [MTOR]/6642343 [MTOR] by phosphorylation.
* 124460213 [MTOR]/6642343 [MTOR] binds rictor.
* 124460213 [MTOR]/6642343 [MTOR] activates Rho1 and Pkc53E/inaC by phosphorylation.
* rictor binds Sin1.
* S6k inhibits chico by phosphorylation.

[Genes]
* JhI-21 (6646589): large neutral amino acids transporter small subunit 1 [K13780]
* gb (6648019): Y+L amino acid transporter 2 [K13780]
* mnd (6651935): Y+L amino acid transporter 2 [K13780]
* CD98hc (6651393): 4F2 cell-surface antigen heavy chain [K06519]
* 6642547: V-type proton ATPase catalytic subunit A [K02145; EC 7.1.2.2]
* 6642548: V-type proton ATPase catalytic subunit A [K02145; EC 7.1.2.2]
* Vha68-1 (6642550): V-type proton ATPase catalytic subunit A [K02145; EC 7.1.2.2]
* Vha55 (6651503): V-type proton ATPase subunit B [K02147]
* Vha44 (6640212): V-type proton ATPase subunit C isoform X1 [K02148]
* Vha36-2 (6643441): V-type proton ATPase subunit D [K02149]
* Vha36-3 (6649354): probable V-type proton ATPase subunit D 2 [K02149]
* Vha36-1 (6652337): V-type proton ATPase subunit D 1 [K02149]
* Vha26 (6649405): V-type proton ATPase subunit E [K02150]
* 111519696: V-type proton ATPase subunit F-like [K02151]
* 111519755: V-type proton ATPase subunit F-like [K02151]
* Vha14-1 (6647141): V-type proton ATPase subunit F 1 [K02151]
* 6648570: V-type proton ATPase subunit F [K02151]
* Vha14-2 (6650299): V-type proton ATPase subunit F [K02151]
* Vha13 (6649611): V-type proton ATPase subunit G [K02152]
* VhaSFD (6641905): V-type proton ATPase subunit H isoform X1 [K02144]
* Lamtor1 (6642986): uncharacterized protein LOC6642986 [K20397]
* Lamtor2 (6652445): ragulator complex protein LAMTOR2 homolog [K20398]
* Lamtor3 (6643755): ragulator complex protein LAMTOR3 homolog [K04370]
* Lamtor4 (6643047): LOW QUALITY PROTEIN: ragulator complex protein LAMTOR4 homolog [K20399]
* Lamtor5 (6641460): uncharacterized protein LOC6641460 [K16344]
* BHD (6645194): folliculin isoform X1 [K09594]
* 6645821: uncharacterized protein LOC6645821 isoform X1 [K20401]
* RagA-B (6649243): ras-related GTP-binding protein A [K16185]
* RagC-D (6652163): ras-related GTP-binding protein C [K16186]
* 6642007: GATOR complex protein MIOS-like [K20407]
* Nup44A (6640011): nucleoporin seh1 [K14299]
* Wdr24 (6647952): GATOR complex protein WDR24 [K20408]
* Wdr59 (6651782): GATOR complex protein Wdr59 [K20409]
* Sec13 (6649648): protein SEC13 homolog [K14004]
* Iml1 (6638904): GATOR complex protein Iml1 isoform X7 [K20404]
* Nprl2 (6648264): GATOR complex protein NPRL2 [K20405]
* Nprl3 (6643044): GATOR complex protein NPRL3 [K20406]
* Skp2 (6647714): S-phase kinase-associated protein 2 [K03875]
* raptor (26529589): regulatory-associated protein of mTOR [K07204]
* 124460213: serine/threonine-protein kinase Tor-like [K07203; EC 2.7.11.1]
* 6642343: serine/threonine-protein kinase Tor [K07203; EC 2.7.11.1]
* Lst8 (6648475): protein LST8 homolog [K08266]
* Tti1 (6646957): uncharacterized protein LOC6646957 [K20403]
* Lpin (6652096): phosphatidate phosphatase LPIN3 isoform X1 [K15728; EC 3.1.3.4]
* Atg1 (6638962): serine/threonine-protein kinase unc-51 [K08269; EC 2.7.11.1]
* eIF4E3 (6639115): eukaryotic translation initiation factor 4E1 [K03259]
* eIF4E1 (6643007): eukaryotic translation initiation factor 4E1 isoform X2 [K03259]
* eIF4E7 (6644714): eukaryotic translation initiation factor 4E1 [K03259]
* eIF4E4 (6645007): eukaryotic translation initiation factor 4E1 [K03259]
* eIF4E5 (6646043): eukaryotic translation initiation factor 4E1 [K03259]
* 6647288: eukaryotic translation initiation factor 4E1 [K03259]
* eIF4EHP (6647466): eukaryotic translation initiation factor 4E type 2 [K03259]
* 6648736: eukaryotic translation initiation factor 4E1 [K03259]
* 6651220: eukaryotic translation initiation factor 4E1 isoform X2 [K03259]
* S6k (6638935): ribosomal protein S6 kinase beta-1 isoform X2 [K04688; EC 2.7.11.1]
* eIF4B (26529267): eukaryotic translation initiation factor 4B isoform X1 [K03258]
* RpS6 (6649307): 40S ribosomal protein S6 [K02991]
* Lkb1 (6651086): serine/threonine-protein kinase STK11 [K07298; EC 2.7.11.1]
* Mo25 (6646040): protein Mo25 [K08272]
* AMPKalpha (6653054): 5'-AMP-activated protein kinase catalytic subunit alpha-2 [K07198; EC 2.7.11.31]
* Tsc1 (6647663): hamartin [K07206]
* gig (6639548): tuberin [K07207]
* TBC1d7 (6650801): TBC1 domain family member 7 [K20396]
* Rheb (6649681): GTP-binding protein Rheb homolog [K07208]
* wg (6644100): protein wingless [K03209]
* Wnt5 (6640063): protein Wnt-5 [K00444]
* Wnt6 (6644099): protein Wnt-6 [K00445]
* Wnt2 (6640767): protein Wnt-2 isoform X1 [K00572]
* wntD (6650873): wnt inhibitor of Dorsal protein [K00714]
* Wnt4 (6644101): protein Wnt-4 isoform X2 [K01064]
* Wnt10 (6644098): protein Wnt-10b [K01357]
* fz (6645254): frizzled [K02432]
* fz4 (6648692): frizzled-4 [K02354]
* fz2 (6645567): frizzled-2 [K02375]
* 6641124: frizzled-3 [K04690]
* arr (6640991): low-density lipoprotein receptor-related protein 6 [K03068]
* dsh (6648635): segment polarity protein dishevelled [K02353]
* sgg (6648991): uncharacterized protein LOC6648991 isoform X1 [K03083; EC 2.7.11.26]
* 6649874: putative glycogen synthase kinase-3 homolog [K03083; EC 2.7.11.26]
* IKKbeta (26529178): inhibitor of nuclear factor kappa-B kinase subunit beta [K07209; EC 2.7.11.10]
* Ilp3 (124460625): probable insulin-like peptide 3 [K04526]
* 26529296: probable insulin-like peptide 5 [K04526]
* Ilp2 (6645318): probable insulin-like peptide 2 [K04526]
* Ilp1 (6645319): probable insulin-like peptide 1 [K04526]
* 6638043: uncharacterized protein LOC6638043 [K05459]
* 6647111: insulin-like receptor [K05087; EC 2.7.10.1]
* Sdr (6647336): insulin-like growth factor 1 receptor [K05087; EC 2.7.10.1]
* drk (6637889): growth factor receptor-bound protein 2 [K04364]
* Sos (6644072): protein son of sevenless isoform X2 [K03099]
* Ras85D (6650000): ras-like protein 1 [K07827]
* 6648391: raf homolog serine/threonine-protein kinase Raf isoform X1 [K04365; EC 2.7.11.1]
* Dsor1 (6648268): dual specificity mitogen-activated protein kinase kinase dSOR1 isoform X1 [K04368; EC 2.7.12.2]
* rl (6652698): mitogen-activated protein kinase ERK-A [K04371; EC 2.7.11.24]
* S6kII (6649272): ribosomal protein S6 kinase 2 beta [K04373; EC 2.7.11.1]
* chico (6652608): insulin receptor substrate 1 isoform X1 [K16172]
* Pi3K21B (6651829): phosphatidylinositol 3-kinase regulatory subunit gamma [K02649]
* Pi3K92E (6649394): phosphatidylinositol 4,5-bisphosphate 3-kinase catalytic subunit delta isoform [K00922; EC 2.7.1.153]
* Pten (6642648): phosphatidylinositol 3,4,5-trisphosphate 3-phosphatase and dual-specificity protein phosphatase PTEN isoform X1 [K01110; EC 3.1.3.16, 3.1.3.48, 3.1.3.67]
* Pdk1 (6643143): 3-phosphoinositide-dependent protein kinase 1 isoform X2 [K06276; EC 2.7.11.1]
* 6651427: RAC serine/threonine-protein kinase [K04456; EC 2.7.11.1]
* 6651428: RAC serine/threonine-protein kinase [K04456; EC 2.7.11.1]
* Sin1 (6639914): stress-activated map kinase-interacting protein 1 [K20410]
* rictor (6644474): rapamycin-insensitive companion of mTOR [K08267]
* Rho1 (6652390): ras-like GTP-binding protein Rho1 [K04513]
* Pkc53E (6640138): protein kinase C, brain isozyme isoform X1 [K02677; EC 2.7.11.13]
* inaC (6640135): protein kinase C, eye isozyme [K19662; EC 2.7.11.13]

[Compounds on the reference map, across all species]
AMP; L-Arginine; L-Leucine; Phosphatidylinositol-3,4,5-trisphosphate

[Related pathways]
* Glycerolipid metabolism; Autophagy - animal
